A KEGG organism pathway
Organism: Pimephales promelas (fathead minnow) (Eukaryotes > Animals > Fishes > Cypriniformes)
The steps and any description are KEGG's general ones. This genome's genes are matched to them by orthology.

[Genes]
* fut8a (120480613): alpha-(1,6)-fucosyltransferase [K00717; EC 2.4.1.68]
* fut8b (120491948): alpha-(1,6)-fucosyltransferase isoform X1 [K00717; EC 2.4.1.68]
* 120460930: N-acetyllactosaminide beta-1,3-N-acetylglucosaminyltransferase 2-like [K00741; EC 2.4.1.149]
* 120460931: N-acetyllactosaminide beta-1,3-N-acetylglucosaminyltransferase 2 [K00741; EC 2.4.1.149]
* b3gnt2b (120465070): N-acetyllactosaminide beta-1,3-N-acetylglucosaminyltransferase 2 [K00741; EC 2.4.1.149]
* b3gnt2a (120489093): N-acetyllactosaminide beta-1,3-N-acetylglucosaminyltransferase 2a isoform X1 [K00741; EC 2.4.1.149]
* 120494500: N-acetyllactosaminide beta-1,3-N-acetylglucosaminyltransferase 2 [K00741; EC 2.4.1.149]
* st3gal3a (120460821): ST3 beta-galactoside alpha-2,3-sialyltransferase 3a isoform X1 [K00781; EC 2.4.3.6]
* st3gal3b (120482146): ST3 beta-galactoside alpha-2,3-sialyltransferase 3b isoform X1 [K00781; EC 2.4.3.6]
* chst1 (120460421): carbohydrate sulfotransferase 1 [K01022; EC 2.8.2.21]
* si:ch73-62b13.1 (120461982): carbohydrate sulfotransferase 1 [K01022; EC 2.8.2.21]
* st3gal2 (120493462): CMP-N-acetylneuraminate-beta-galactosamide- alpha-2,3-sialyltransferase 2 [K03368; EC 2.4.3.2, 2.4.3.4]
* chst2a (120471461): carbohydrate sulfotransferase 2a [K04745; EC 2.8.2.-]
* chst2b (120475792): carbohydrate sulfotransferase 2 [K04745; EC 2.8.2.-]
* b4galt1l (120460852): beta-1,4-galactosyltransferase 1 isoform X1 [K07966; EC 2.4.1.22, 2.4.1.90, 2.4.1.38, 2.4.1.-]
* b4galt1 (120478308): beta-1,4-galactosyltransferase 1 isoform X1 [K07966; EC 2.4.1.22, 2.4.1.90, 2.4.1.38, 2.4.1.-]
* b4galt2 (120490921): beta-1,4-galactosyltransferase 2 [K07967; EC 2.4.1.22, 2.4.1.90, 2.4.1.38, 2.4.1.-]
* si:dkey-199f5.8 (120462254): beta-1,4-galactosyltransferase 3 [K07968; EC 2.4.1.90, 2.4.1.38, 2.4.1.-]
* b4galt3 (120463390): beta-1,4-galactosyltransferase 3 [K07968; EC 2.4.1.90, 2.4.1.38, 2.4.1.-]
* b4galt4 (120472161): beta-1,4-galactosyltransferase 4 [K07969; EC 2.4.1.90, 2.4.1.275, 2.4.1.-]
* b3gnt7 (120461458): UDP-GlcNAc:betaGal beta-1,3-N-acetylglucosaminyltransferase 7 [K09664; EC 2.4.1.-]
* b3gnt7l (120469166): UDP-GlcNAc:betaGal beta-1,3-N-acetylglucosaminyltransferase 7, like [K09664; EC 2.4.1.-]
* chst6 (120468178): carbohydrate sulfotransferase 6 [K09671; EC 2.8.2.-]

This pathway is Glycosaminoglycan biosynthesis - keratan sulfate - Pimephales promelas (fathead minnow).
KEGG pathway pprm00533
Class: Metabolism > Glycan biosynthesis and metabolism
